Organism: Cucumis sativus
Source: MapMan bin assignment (MapMan store resource 536)

Genes assigned to this bin (2):
- csav3_5g034260
- csav3_6g003480

MapMan bin: Cell wall organisation > hemicellulose > xyloglucan > modification and degradation > 1,6-alpha-xylosidase
Identifier: 21.2.1.2.5
Parent bin: Cell wall organisation > hemicellulose > xyloglucan > modification and degradation
